XMP biosynthesis via de novo pathway in Nonomuraea turkmeniaca

Class: Purine metabolism. Proteins placed by automatic annotation (unreviewed entries).

Sub-pathway: XMP from IMP
Step 1 of 1: IMP dehydrogenase (EC 1.1.1.205). Genes: guaB (ETD86_21115, A0A5S4FGX7)
  IMP + NAD(+) + H2O = XMP + NADH + H(+) [RHEA:11708]
